EMBL GEMs Oceanicella actignis CGMCC 1 10808: 4 hydroxyphenylacetate catabolism
Organism: Oceanicella actignis CGMCC 1 10808
7 reactions and 3 genes.
The model file names no subsystems; reactions are grouped by the subsystem or pathway that their identifiers have in BiGG, VMH, KEGG or MetaCyc, so a group may be only a fragment of its pathway.

- FADH2 + O2 + 4-Hydroxyphenylacetate → FAD + H2O + 3-4-Dihydroxyphenylacetate in the cytosol. 4 hydroxyphenylacetate 3 monooxygenase FADH2 (EC 1.14.14.9), encoded by WP_072745699.1.
- O2 + 3-4-Dihydroxyphenylacetate → H+ + 2-Hydroxy-5-carboxymethylmuconate-Semialdehyde in the cytosol. 3 4 dihydroxyphenylacetate 2 3 dioxygenase (EC 1.13.11.15), encoded by WP_072746325.1.
- 5-Carboxymethyl-2-hydroxymuconate → 5-Carboxy-2-oxohept-3-enedioate in the cytosol. 5 carboxymethyl 2 hydroxymuconate delta isomerase (EC 5.3.3.10), no gene assigned.
- H+ + 5-Carboxy-2-oxohept-3-enedioate → CO2 + 2-Hydroxyhepta-2-4-dienedioate in the cytosol. 5 carboxy 2 oxohept 3 enedioate decarboxylation, encoded by WP_072747768.1.
- H2O + 2-Hydroxyhepta-2-4-dienedioate → 4-Hydroxy-2-ketopimelate in the cytosol. 2hh24dd hydratase, no gene assigned.
- 4-Hydroxy-2-ketopimelate → Pyruvate + Succinic semialdehyde in the cytosol. 4h2kpi Lyase (EC 4.1.2.52), no gene assigned.
- H+ + NADH + O2 + 4-Hydroxyphenylacetate → H2O + NAD+ + 3-4-Dihydroxyphenylacetate in the cytosol. 4 hydroxyphenylacetate 3 monooxygenase nadh (EC 1.14.14.9), encoded by WP_072745699.1.

Genes: WP_072745699.1, WP_072746325.1, WP_072747768.1